Organism: Dongibacter bovis. Proteins placed by automatic annotation (unreviewed entries).

Sub-pathway: iminoaspartate from L-aspartate (oxidase route)
Step 1 of 1: L-aspartate oxidase (EC 1.4.3.16). Genes: HF878_09025 (A0A848BB14)
  L-aspartate + O2 = iminosuccinate + H2O2 [RHEA:25876]

Sub-pathway: nicotinate D-ribonucleotide from nicotinate
Step 1 of 1: nicotinate phosphoribosyltransferase (EC 6.3.4.21). Genes: HF878_03905 (A0A848B616)
  5-phospho-alpha-D-ribose 1-diphosphate + nicotinate + ATP + H2O = nicotinate beta-D-ribonucleotide + ADP + phosphate + diphosphate [RHEA:36163]

Sub-pathway: nicotinate D-ribonucleotide from quinolinate
Step 1 of 1: nicotinate-nucleotide diphosphorylase (carboxylating) (EC 2.4.2.19). Genes: nadC (HF878_09030, A0A848B6L8)
  nicotinate beta-D-ribonucleotide + CO2 + diphosphate = quinolinate + 5-phospho-alpha-D-ribose 1-diphosphate + 2 H(+) [RHEA:12733]

Sub-pathway: deamido-NAD(+) from nicotinate D-ribonucleotide
Step 1 of 1: nicotinate-nucleotide adenylyltransferase (EC 2.7.7.18). Genes: nadD (HF878_04440, A0A848B9D5)
  nicotinate beta-D-ribonucleotide + ATP + H(+) = deamido-NAD(+) + diphosphate [RHEA:22860]

Sub-pathway: NAD(+) from deamido-NAD(+) (L-Gln route)
Step 1 of 1: NAD(+) synthase (glutamine-hydrolyzing) (EC 6.3.5.1). Genes: nadE (HF878_01455, A0A848B7W8)
  deamido-NAD(+) + L-glutamine + ATP + H2O = L-glutamate + AMP + diphosphate + NAD(+) + H(+) [RHEA:24384]

Not placed at a step:
Other members. Genes: nadA (HF878_10215, A0A848BFN8)

Pathway: NAD(+) biosynthesis (cofactor biosynthesis) in Dongibacter bovis.
